Organism: Trochodendron aralioides
Source: MapMan bin assignment (PLAZA 5.0)

Genes assigned to this bin (1):
- TAR626G1141

MapMan bin: Nucleotide metabolism > purines > ribonucleotide (RN) anabolism > bifunctional 5-aminoimidazole-4-carboxamide RN transformylase and IMP cyclohydrolase
Identifier: 6.1.1.9
Parent bin: Nucleotide metabolism > purines > ribonucleotide (RN) anabolism
